Pathway: Galactose metabolism - Thermaerobacter composti
KEGG pathway tcp00052
Organism: Thermaerobacter composti (Prokaryotes > Bacteria > Clostridia > Thermaerobacter)
Projected from a reference pathway through KEGG orthologs, so not all of it need apply to this organism.
Only part of this genome's gene assignments is listed here.
Class: Metabolism > Carbohydrate metabolism

[Reactions]
  UDP-alpha-D-galactose <=> UDP-glucose. UDP-glucose <=> UDP-alpha-D-galactose (R00291, EC 5.1.3.2). Catalysed by UDP-glucose 4-epimerase: Q5761_03470.
  D-Tagatose 6-phosphate <=> D-Tagatose 1,6-bisphosphate. D-Tagatose 6-phosphate + ATP <=> D-Tagatose 1,6-bisphosphate + ADP (R03236, EC 2.7.1.11). Catalysed by 6-phosphofructokinase 1: pfkA (Q5761_01710).
  D-Tagatose 1,6-bisphosphate <=> Glycerone phosphate + D-Glyceraldehyde 3-phosphate (R01069, EC 4.1.2.40). Catalysed by tagatose 1,6-diphosphate aldolase GatY/KbaY: Q5761_07655, Q5761_09600.
  D-Tagatose 6-phosphate <=> D-Tagatose 1,6-bisphosphate. CTP + D-Tagatose 6-phosphate <=> CDP + D-Tagatose 1,6-bisphosphate (R03237, EC 2.7.1.11). Catalysed by 6-phosphofructokinase 1: pfkA.
  D-Tagatose 6-phosphate <=> D-Tagatose 1,6-bisphosphate. UTP + D-Tagatose 6-phosphate <=> UDP + D-Tagatose 1,6-bisphosphate (R03238, EC 2.7.1.11). Catalysed by 6-phosphofructokinase 1: pfkA.
  D-Tagatose 6-phosphate <=> D-Tagatose 1,6-bisphosphate. ITP + D-Tagatose 6-phosphate <=> IDP + D-Tagatose 1,6-bisphosphate (R03239, EC 2.7.1.11). Catalysed by 6-phosphofructokinase 1: pfkA.
  Galactitol => Galactitol 1-phosphate. Galactitol + Protein N(pi)-phospho-L-histidine <=> Galactitol 1-phosphate + Protein histidine (R05570, EC 2.7.1.200). Catalysed by galactitol PTS system EIIA component: Q5761_09275; galactitol PTS system EIIB component: Q5761_09335.
  alpha-D-Glucose <=> alpha-D-Glucose 6-phosphate. ATP + alpha-D-Glucose <=> ADP + alpha-D-Glucose 6-phosphate (R01786, EC 2.7.1.2). Catalysed by glucokinase: Q5761_02355, Q5761_07645.
  Galactan => D-Galactose. Galactan + H2O <=> D-Galactose + Galactan (R01105, EC 3.2.1.23). Catalysed by beta-galactosidase: Q5761_07620.
  D-Glucose 1-phosphate <=> UDP-glucose. UTP + D-Glucose 1-phosphate <=> Diphosphate + UDP-glucose (R00289, EC 2.7.7.9). Catalysed by UTP--glucose-1-phosphate uridylyltransferase: galU (Q5761_03275).
